Pathway: Rap1 signaling pathway - Dipodomys merriami (Merriam's kangaroo rat)
KEGG pathway dmer04015
Organism: Dipodomys merriami (Merriam's kangaroo rat) (Eukaryotes > Animals > Mammals > Rodents)
Genes are placed on KEGG's reference pathway by orthology. The organism may not use every step.
Only part of this genome's gene assignments is listed here.
Class: Environmental Information Processing > Signal transduction

Interactions and regulation (reference wiring, genes placed by orthology)
Key: -> activation, -| inhibition, => induced expression, =| repressed expression, --- binding, -+- dissociation, ..> indirect effect, -/- lost interaction, ... state change.
Drd2/Cnr1 -> Gnai1 group (Gnai1, Gnai2, Gnai3, Gnao1)
Calcium cation --- Calml5 group (Calml5, Calm2, Calm1, 138812888 [CALM])
Calml5 group -> Adcy1 group (Adcy1, Adcy2, Adcy3, Adcy4, Adcy5, Adcy6, Adcy7, Adcy8)
Adcy1 group -> 3',5'-Cyclic AMP
3',5'-Cyclic AMP -> Rapgef3/Rapgef4
Rapgef3/Rapgef4 -> Rap1a/Rap1b
Mras -| Rapgef5
Rapgef5 -> Rap1a/Rap1b
GDP --- Rap1a/Rap1b
Dock4 -> Rap1a/Rap1b
Rap1gap -> Rap1a/Rap1b
Rap1a/Rap1b -> Apbb1ip; Arap3; the complex of Src + Farp2; the complex of Vav3/Vav1/Vav2 + Tiam1; Afdn; Krit1; Rgs14; Rassf5; Prkd3 group (Prkd3, Prkd1, 138812886 [PKD], 138814192 [PKD]); Braf; Map2k3/Map2k6; Pik3ca group (Pik3ca, Pik3cb, Pik3cd, Pik3r3, Pik3r2, Pik3r1, 138827160 [PIK3CA_B_D]); Plce1/138836079 [PLCE]
Rap1a/Rap1b -| Id1; Ralgds/138831822 [RALGDS]
Ralgds/138831822 [RALGDS] -> Rala/Ralb; Rac1/Rac2/Rac3
Id1 -| Thbs1
Apbb1ip -> Tln2/Tln1; Pfn1 group (Pfn1, Pfn4, 138804496 [PFN], 138837660 [PFN]); Enah
Tln2/Tln1 -> Itga2b/Itgb3
Enah -> Actg1/Actb
Pfn1 group -> Actg1/Actb
the complex of Src + Farp2 -> Cdc42
Cdc42 -> Actg1/Actb; the complex of Prkcz/Prkci + Pard6b group (Pard6b, Pard6g, 138807009 [PARD6], 138815402 [PARD6]) + Pard3
Rassf5 -> Itgb2/Itgb1/138831896 [ITGB2]
Rgs14 -> Itgb2/Itgb1/138831896 [ITGB2]
Krit1 -> Ctnnb1
Afdn -> Ctnnd1
the complex of Vav3/Vav1/Vav2 + Tiam1 -> Rac1/Rac2/Rac3
Rac1/Rac2/Rac3 -> the complex of Prkcz/Prkci + Pard6b group + Pard3
Pik3ca group -> Akt3/138811222 [AKT]
Map2k3/Map2k6 -> Mapk12/Mapk13/Mapk14
Braf -> Map2k1
Map2k1 -> Mapk1/138841723 [ERK] (phosphorylation)
Prkd3 group -> Itgb2/Itgb1/138831896 [ITGB2]
Lpar1 group (Lpar1, Lpar2, Lpar3, Adora2a, Adora2b, 138812512 [FPR1], 138839491 [LPAR4]) -> 138837019 [GNAQ]
138837019 [GNAQ] -> Plcb2 group (Plcb2, Plcb1, Plcb4, 138806839 [PLCB], 138824260 [PLCB])
Plcb2 group -> Diacylglycerol; Calcium cation
Diacylglycerol -> Rasgrp3
Rasgrp3 -> Rap1a/Rap1b
Sipa1l2 -> Rap1a/Rap1b
Egf group (Egf, Fgf1, Fgf2, Fgf8, Fgf9, Fgf6, Fgf22, Fgf3, Fgf5, Fgf20, Fgf17, Fgf16, Fgf10, Fgf23, Ngf, Ins, Igf1, Pdgfa, Pdgfb, Pdgfc, Csf1, Kitlg, Vegfa, Vegfb, Pgf, Vegfc, Vegfd, Hgf, Angpt1, Angpt2, Angpt4, Efna2, Efna5, 138804120 [FGF], 138815878 [FGF], 138821403 [FGF], 138821422 [FGF], 138841531 [FGF], 138821387 [PDGFC_D], 138838829 [PDGFC_D], 138806843 [VEGFB], 138815494 [EFNA], 138815496 [EFNA], 138821445 [EFNA], 138821447 [EFNA]) -> Egfr group (Egfr, Fgfr1, Fgfr2, Fgfr3, Fgfr4, Ngfr, Insr, Igf1r, Pdgfra, Pdgfrb, Csf1r, Kit, Flt1, Flt4, Kdr, Met, Tek, Epha2, 138840241 [FLT1], 138819775 [FLT4], 138814808 [EPHA2])
Egfr group -> Plcb2 group; Crkl/138834341 [CRK]
Crkl/138834341 [CRK] -> Rapgef1
Rapgef1 -> Rap1a/Rap1b
138825107 [BCAR1] -> Crkl/138834341 [CRK]
Ctnnb1 -> Magi1/Magi2
Magi1/Magi2 -> Rapgef2/Rapgef6/138827198 [RAPGEF6]
Rapgef2/Rapgef6/138827198 [RAPGEF6] -> Rap1a/Rap1b
Plcg1 -> Diacylglycerol; Calcium cation
Diacylglycerol -> Prkca/Prkcb/Prkcg
Prkca/Prkcb/Prkcg -> Prkd3 group
Prkd3 group -> Rap1a/Rap1b
Skap1 -> Rap1a/Rap1b
GTP --- Rap1a/Rap1b
Hras group (Hras, Kras, Nras, Rras, 138818570 [HRAS]) -> Braf; 138824822 [RAF1]; Plce1/138836079 [PLCE]
Hras group --- GTP
138824822 [RAF1] -> Map2k1

Genes
Pik3ca (138806468): phosphatidylinositol-4,5-bisphosphate 3-kinase catalytic subunit alpha/beta/delta [K00922; EC 2.7.1.153]
Pik3cb (138816015): phosphatidylinositol-4,5-bisphosphate 3-kinase catalytic subunit alpha/beta/delta [K00922; EC 2.7.1.153]
138827160: phosphatidylinositol-4,5-bisphosphate 3-kinase catalytic subunit alpha/beta/delta [K00922; EC 2.7.1.153]
Pik3cd (138838149): phosphatidylinositol-4,5-bisphosphate 3-kinase catalytic subunit alpha/beta/delta [K00922; EC 2.7.1.153]
Plcg1 (138805170): phosphatidylinositol phospholipase C, gamma-1 [K01116; EC 3.1.4.11]
Ctnnb1 (138823960): catenin beta 1 [K02105]
Calml5 (138806203): calmodulin-like protein 5 [K02183]
138812888: calmodulin-1 [K02183]
Calm2 (138829260): calmodulin-2 isoform X1 [K02183]
Calm1 (138831492): calmodulin-1 [K02183]
Ngf (138816578): (RefSeq) beta-nerve growth factor [K02582]
Ngfr (138831140): (RefSeq) tumor necrosis factor receptor superfamily member 16 isoform X1 [K02583]
Pik3r3 (138803392): phosphoinositide-3-kinase regulatory subunit alpha/beta/delta [K02649]
Pik3r2 (138817677): phosphoinositide-3-kinase regulatory subunit alpha/beta/delta [K02649]
Pik3r1 (138832963): phosphoinositide-3-kinase regulatory subunit alpha/beta/delta [K02649]
Prkca (138807392): classical protein kinase C alpha type [K02677; EC 2.7.11.13]
Hras (138813003): GTPase HRas [K02833]
138818570: GTPase HRas [K02833]
Drd2 (138838778): dopamine receptor D2 [K04145]
138812512: formyl peptide receptor 1 [K04172]
Pard3 (138805698): partitioning defective protein 3 [K04237]
Adora2a (138808494): adenosine receptor A2a [K04266]
Adora2b (138830840): adenosine receptor A2b [K04267]
138839491: lysophosphatidic acid receptor 4 [K04275]
Cnr1 (138819349): cannabinoid receptor 1 [K04277]
Lpar1 (138819889): lysophosphatidic acid receptor 1 [K04289]
Lpar2 (138817806): lysophosphatidic acid receptor 2 [K04291]
Lpar3 (138817060): lysophosphatidic acid receptor 3 [K04294]
Rapgef4 (138825965): Rap guanine nucleotide exchange factor 4 [K04351]
Rap1a (138816509): Ras-related protein Rap-1A [K04353]
Egf (138826992): (RefSeq) pro-epidermal growth factor [K04357]
138804120: fibroblast growth factor 7 [K04358]
Fgf8 (138807841): (RefSeq) fibroblast growth factor 8 isoform X1 [K04358]
Fgf9 (138814166): (RefSeq) fibroblast growth factor 9 [K04358]
138815878: fibroblast growth factor 7 [K04358]
Fgf6 (138816326): (RefSeq) fibroblast growth factor 6 [K04358]
Fgf22 (138817638): (RefSeq) fibroblast growth factor 22 [K04358]
Fgf3 (138818630): (RefSeq) fibroblast growth factor 3 [K04358]
Fgf5 (138820621): (RefSeq) fibroblast growth factor 5 [K04358]
138821403: fibroblast growth factor 18-like [K04358]
138821422: fibroblast growth factor 18-like [K04358]
Fgf20 (138823023): (RefSeq) fibroblast growth factor 20 [K04358]
Fgf17 (138823064): (RefSeq) fibroblast growth factor 17 isoform X1 [K04358]
Fgf16 (138839496): (RefSeq) fibroblast growth factor 16 [K04358]
Fgf10 (138840774): (RefSeq) fibroblast growth factor 10 [K04358]
138841531: fibroblast growth factor 8 isoform X1 [K04358]
Pdgfa (138834722): (RefSeq) platelet-derived growth factor subunit A isoform X1 [K04359]
Egfr (138809444): epidermal growth factor receptor [K04361; EC 2.7.10.1]
Fgfr1 (138823161): fibroblast growth factor receptor 1 [K04362; EC 2.7.10.1]
Pdgfra (138820902): platelet-derived growth factor receptor alpha [K04363; EC 2.7.10.1]
Braf (138809860): B-Raf proto-oncogene serine/threonine-protein kinase [K04365; EC 2.7.11.1]
138824822: RAF proto-oncogene serine/threonine-protein kinase isoform X1 [K04366; EC 2.7.11.1]
Map2k1 (138808865): mitogen-activated protein kinase kinase 1 [K04368; EC 2.7.12.2]
Mapk1 (138808266): mitogen-activated protein kinase 1 [K04371; EC 2.7.11.24]
138841723: mitogen-activated protein kinase 3 [K04371; EC 2.7.11.24]
Rac1 (138834790): Ras-related C3 botulinum toxin substrate 1 [K04392]
Cdc42 (138838333): cell division control protein 42 [K04393]
Map2k3 (138830783): mitogen-activated protein kinase kinase 3 [K04432; EC 2.7.12.2]
Map2k6 (138807415): mitogen-activated protein kinase kinase 6 [K04433; EC 2.7.12.2]
Crkl (138808280): C-crk adapter molecule crk [K04438]
138834341: C-crk adapter molecule crk [K04438]
Mapk12 (138811934): p38 MAP kinase [K04441; EC 2.7.11.24]
Mapk13 (138828128): p38 MAP kinase [K04441; EC 2.7.11.24]
Mapk14 (138828129): p38 MAP kinase [K04441; EC 2.7.11.24]
138811222: RAC-beta serine/threonine-protein kinase [K04456; EC 2.7.11.1]
Akt3 (138841229): RAC-gamma serine/threonine-protein kinase isoform X1 [K04456; EC 2.7.11.1]
Ins (138818692): (RefSeq) insulin [K04526]
Insr (138813844): insulin receptor [K04527; EC 2.7.10.1]
Gnao1 (138806908): guanine nucleotide-binding protein G(o) subunit alpha [K04534]
Gnai1 (138809620): guanine nucleotide-binding protein G(i) subunit alpha [K04630]
Gnai2 (138815926): guanine nucleotide-binding protein G(i) subunit alpha [K04630]
Gnai3 (138816459): guanine nucleotide-binding protein G(i) subunit alpha [K04630]
138837019: guanine nucleotide-binding protein G(q) subunit alpha [K04634]
Id1 (138817302): DNA-binding protein inhibitor ID1 [K04680]
Igf1r (138842038): insulin-like growth factor 1 receptor [K05087; EC 2.7.10.1]
Pdgfrb (138837498): platelet-derived growth factor receptor beta [K05089; EC 2.7.10.1]
Csf1r (138837497): macrophage colony-stimulating factor 1 receptor [K05090; EC 2.7.10.1]
Kit (138821009): proto-oncogene tyrosine-protein kinase Kit [K05091; EC 2.7.10.1]
Fgfr2 (138803946): fibroblast growth factor receptor 2 [K05093; EC 2.7.10.1]
Fgfr3 (138826506): fibroblast growth factor receptor 3 [K05094; EC 2.7.10.1]
Fgfr4 (138837589): fibroblast growth factor receptor 4 [K05095; EC 2.7.10.1]
Flt1 (138814136): FMS-like tyrosine kinase 1 [K05096; EC 2.7.10.1]
138840241: FMS-like tyrosine kinase 1 [K05096; EC 2.7.10.1]
Flt4 (138807960): FMS-like tyrosine kinase 4 [K05097; EC 2.7.10.1]
138819775: FMS-like tyrosine kinase 4 [K05097; EC 2.7.10.1]
Kdr (138820897): kinase insert domain protein receptor [K05098; EC 2.7.10.1]
Met (138809734): proto-oncogene tyrosine-protein kinase Met [K05099; EC 2.7.10.1]
138814808: Eph receptor A2 [K05103; EC 2.7.10.1]
Epha2 (138838398): Eph receptor A2 [K05103; EC 2.7.10.1]
Tek (138817705): endothelial-specific receptor tyrosine kinase [K05121; EC 2.7.10.1]
Grin1 (138822340): glutamate receptor ionotropic, NMDA 1 [K05208]
Grin2a (138814544): glutamate receptor ionotropic, NMDA 2A [K05209]
Vegfa (138828031): (RefSeq) vascular endothelial growth factor A, long form isoform X1 [K05448]
Vegfc (138823274): (RefSeq) vascular endothelial growth factor C [K05449]
Vegfd (138840478): (RefSeq) vascular endothelial growth factor D [K05449]
Pdgfc (138820620): (RefSeq) platelet-derived growth factor C isoform X1 [K05450]
138821387: platelet-derived growth factor D isoform X1 [K05450]
138838829: platelet-derived growth factor D isoform X1 [K05450]
Csf1 (138816478): (RefSeq) macrophage colony-stimulating factor 1 isoform X1 [K05453]
Igf1 (138806022): (RefSeq) insulin-like growth factor I isoform X1 [K05459]
Hgf (138809623): (RefSeq) hepatocyte growth factor isoform X1 [K05460]
Kitlg (138804997): (RefSeq) kit ligand isoform X1 [K05461]
138815494: ephrin-A3 isoform X1 [K05462]
138815496: ephrin-A1-like [K05462]
Efna2 (138817826): (RefSeq) ephrin-A2 [K05462]
138821445: ephrin-A1-like [K05462]
138821447: ephrin-A3 isoform X1 [K05462]
Efna5 (138837341): (RefSeq) ephrin-A5 isoform X1 [K05462]
Angpt1 (138805939): (RefSeq) angiopoietin-1 isoform X1 [K05465]
Angpt2 (138823439): (RefSeq) angiopoietin-2 [K05466]
Angpt4 (138816830): (RefSeq) angiopoietin-4 [K05467]
Magi2 (138809617): atrophin-1 interacting protein 1 [K05629]
Magi1 (138824732): atrophin-1 interacting protein 3 (BAI1-associated protein 1) [K05631]
Ctnnd1 (138833873): catenin (cadherin-associated protein), delta 1 [K05690]
Actg1 (138833242): actin beta/gamma 1 [K05692]
Actb (138834776): actin beta/gamma 1 [K05692]
Afdn (138819081): afadin [K05702]
Src (138816965): tyrosine-protein kinase Src [K05704; EC 2.7.10.2]
Itgb1 (138805703): integrin beta 1 [K05719]
138825107: breast cancer anti-estrogen resistance protein 1-like isoform X1 [K05726]
Vav3 (138817360): guanine nucleotide exchange factor VAV [K05730]
Vav1 (138817835): guanine nucleotide exchange factor VAV [K05730]
Vav2 (138822276): guanine nucleotide exchange factor VAV [K05730]
Tiam1 (138832477): T-lymphoma invasion and metastasis-inducing protein 1 [K05731]
Enah (138827604): enabled [K05746]
138804496: profilin-2 [K05759]
Pfn1 (138813296): profilin-1 [K05759]
Pfn4 (138829085): profilin-4 [K05759]
138837660: profilin-2 [K05759]
138806839: phosphatidylinositol phospholipase C, beta [K05858; EC 3.1.4.11]
Plcb2 (138816201): phosphatidylinositol phospholipase C, beta [K05858; EC 3.1.4.11]
Plcb1 (138816730): phosphatidylinositol phospholipase C, beta [K05858; EC 3.1.4.11]
Plcb4 (138816731): phosphatidylinositol phospholipase C, beta [K05858; EC 3.1.4.11]
138824260: phosphatidylinositol phospholipase C, beta [K05858; EC 3.1.4.11]
Plce1 (138826145): phosphatidylinositol phospholipase C, epsilon [K05860; EC 3.1.4.11]
138836079: phosphatidylinositol phospholipase C, epsilon [K05860; EC 3.1.4.11]
Prkci (138806494): atypical protein kinase C iota type [K06069; EC 2.7.11.13]
138812886: protein kinase D [K06070; EC 2.7.11.13]
138814192: protein kinase D [K06070; EC 2.7.11.13]
Prkd3 (138829204): protein kinase D [K06070; EC 2.7.11.13]
Prkd1 (138829669): protein kinase D [K06070; EC 2.7.11.13]
Farp2 (138812479): FERM, RhoGEF and pleckstrin domain protein 2 [K06082]
Pard6b (138805274): partitioning defective protein 6 [K06093]
138807009: partitioning defective protein 6 [K06093]
138815402: partitioning defective protein 6 [K06093]
Pard6g (138839181): partitioning defective protein 6 [K06093]
Tln2 (138808941): talin [K06271]
Tln1 (138818638): talin [K06271]
Rapgef1 (138822233): Rap guanine nucleotide exchange factor 1 [K06277]
138831896: integrin beta 2 [K06464]
Itgb2 (138832590): integrin beta 2 [K06464]
Itga2b (138830928): integrin alpha 2B [K06476]
Itgb3 (138830854): integrin beta 3 [K06493]
Kras (138820008): GTPase KRas [K07827]
Nras (138816569): GTPase NRas [K07828]
Rras (138812785): Ras-related protein R-Ras [K07829]
Mras (138816014): Ras-related protein M-Ras [K07831]
Rala (138810985): Ras-related protein Ral-A [K07834]
Ralb (138826639): Ras-related protein Ral-B [K07835]
Rap1b (138804094): ras-related protein Rap-1b [K07836]
Rac2 (138811710): Ras-related C3 botulinum toxin substrate 2 [K07860]
Rac3 (138833207): Ras-related C3 botulinum toxin substrate 3 [K07861]
Rapgef3 (138840068): Rap guanine nucleotide exchange factor 3 [K08014]
Rassf5 (138841111): Ras association domain-containing protein 5 [K08015]
Rapgef2 (138820777): Rap guanine nucleotide exchange factor 2 [K08018]
Rapgef5 (138809518): Rap guanine nucleotide exchange factor 5 [K08019]
Rapgef6 (138807884): Rap guanine nucleotide exchange factor 6 [K08020]
138827198: Rap guanine nucleotide exchange factor 6 [K08020]
Adcy1 (138822054): adenylate cyclase 1 [K08041; EC 4.6.1.1]
Adcy2 (138841473): adenylate cyclase 2 [K08042; EC 4.6.1.1]
Adcy3 (138829092): adenylate cyclase 3 [K08043; EC 4.6.1.1]
Adcy4 (138829563): adenylate cyclase 4 [K08044; EC 4.6.1.1]
Adcy5 (138832291): adenylate cyclase 5 [K08045; EC 4.6.1.1]
Adcy6 (138840188): adenylate cyclase 6 [K08046; EC 4.6.1.1]
Adcy7 (138820266): adenylate cyclase 7 [K08047; EC 4.6.1.1]
Adcy8 (138806009): adenylate cyclase 8 [K08048; EC 4.6.1.1]
Ralgds (138822249): ral guanine nucleotide dissociation stimulator isoform X1 [K08732]
138831822: ral guanine nucleotide dissociation stimulator-like [K08732]
Rasgrp3 (138829190): RAS guanyl-releasing protein 3 [K12362]
Arap3 (138837449): Arf-GAP with Rho-GAP domain, ANK repeat and PH domain-containing protein 3 [K12490]
Thbs1 (138816188): thrombospondin 1 [K16857]
138806843: vascular endothelial growth factor B isoform X1 [K16858]
Vegfb (138824256): (RefSeq) vascular endothelial growth factor B isoform X1 [K16858]
Pgf (138805715): (RefSeq) placenta growth factor isoform X1 [K16859]
Pdgfb (138811756): (RefSeq) platelet-derived growth factor subunit B [K17386]
Dock4 (138809550): dedicator of cytokinesis protein 4 [K17697]
Skap1 (138831113): src kinase associated phosphoprotein 1 [K17699]
Rap1gap (138838339): RAP1 GTPase activating protein 1 [K17700]
Sipa1l2 (138810828): signal-induced proliferation-associated 1 like protein 2 [K17702]
Apbb1ip (138810881): amyloid beta A4 precursor protein-binding family B member 1-interacting protein [K17704]
Krit1 (138809672): Krev interaction trapped protein 1 [K17705]
Rgs14 (138837582): regulator of G-protein signaling 14 [K17706]
Fgf1 (138837459): (RefSeq) fibroblast growth factor 1 isoform X1 [K18496]
Fgf2 (138827034): (RefSeq) fibroblast growth factor 2 [K18497]
Prkcz (138838084): atypical protein kinase C zeta type [K18952; EC 2.7.11.13]
Prkcb (138815053): classical protein kinase C beta type [K19662; EC 2.7.11.13]
Prkcg (138812658): classical protein kinase C gamma type [K19663; EC 2.7.11.13]
Fgf23 (138816342): (RefSeq) fibroblast growth factor 23 [K22428]
